A KEGG organism pathway
Organism: Vibrio neptunius (Prokaryotes > Bacteria > other Gammaproteobacteria > Vibrio)
Derived from the reference map by orthology, which does not show that the pathway is active here.
Only part of this genome's gene assignments is listed here.

## Reactions
3-[(3aS,4S,5R,7aS)-5-Hydroxy-7a-methyl-1-oxooctahydro-1H-inden-4-yl]-3-oxopropanoyl-CoA => Acetyl-CoA + (3aS,4S,5R,7aS)-5-Hydroxy-7a-methyl-1-oxooctahydro-1H-indene-4-carboxyl-CoA. 3-[(3aS,4S,5R,7aS)-5-Hydroxy-7a-methyl-1-oxooctahydro-1H-inden-4-yl]-3-oxopropanoyl-CoA + CoA <=> (3aS,4S,5R,7aS)-5-Hydroxy-7a-methyl-1-oxooctahydro-1H-indene-4-carboxyl-CoA + Acetyl-CoA (R13479, EC 2.3.1.16). Catalysed by acetyl-CoA acyltransferase: fadA (KW548_02095), fadI (KW548_14050).
9-Carboxy-6-methyl-3,7-dioxononanoyl-CoA => Acetyl-CoA + 7-Carboxy-4-methyl-5-oxoheptanoyl-CoA. 9-Carboxy-6-methyl-3,7-dioxononanoyl-CoA + CoA <=> 7-Carboxy-4-methyl-5-oxoheptanoyl-CoA + Acetyl-CoA (R13483, EC 2.3.1.16). Catalysed by acetyl-CoA acyltransferase: fadA, fadI.
3,24-Dioxocholest-4-en-26-oyl-CoA => Propanoyl-CoA + 3-Oxochol-4-en-24-oyl-CoA. 3,24-Dioxocholest-4-en-26-oyl-CoA + CoA <=> 3-Oxochol-4-en-24-oyl-CoA + Propanoyl-CoA (R13467, EC 2.3.1.16). Catalysed by acetyl-CoA acyltransferase: fadA, fadI.
3,22-Dioxochol-4-en-24-oyl-CoA => Acetyl-CoA + 3-Oxopregnene-20-carboxyl-CoA. 3,22-Dioxochol-4-en-24-oyl-CoA + CoA <=> 3-Oxopregnene-20-carboxyl-CoA + Acetyl-CoA (R13471, EC 2.3.1.16). Catalysed by acetyl-CoA acyltransferase: fadA, fadI.

The pathway described above: Steroid degradation - Vibrio neptunius
KEGG pathway vnp00984
Class: Metabolism > Xenobiotics biodegradation and metabolism
